AGORA2 Bacteroides sp D2: Butanoate metabolism
Organism: Bacteroides sp D2
3 reactions and 5 genes.

1. acetoin dehydrogenase complex, EC 2.3.1.190
   (R)-Acetoin + CoA + NAD+ ⇌ Acetaldehyde + Acetyl-CoA + H+ + NADH  (cytosol)
   Genes: 556259.3.peg.551 and 556259.3.peg.552 and 556259.3.peg.554

2. Butyrate kinase, reversible, EC 2.7.2.7
   ATP + Butyrate ⇌ ADP + Butanoyl phosphate  (cytosol)
   Genes: 556259.3.peg.4927

3. Phosphate butyryltransferase (EC 2.3.1.19)
   Butanoyl-CoA + phosphate ⇌ Butanoyl phosphate + CoA  (cytosol)
   Genes: 556259.3.peg.4926